Organism: Bos taurus

Inferred computationally, by protein orthology, from the curated human pathway; names of forms and residue numbers follow that pathway's proteins.

Steps in order:

(1) Dicer cleaves double-stranded RNA to yield double-stranded siRNA
TARBP2,PRKRA RLC + Double-stranded RNA -> TARBP2,PRKRA RLC:duplex siRNA
Compartment: cytosol
Catalysed by: TARBP2,PRKRA RLC, ribonuclease III activity (active unit: DICER1) (EC 3.1.26.3)
Where:
  TARBP2,PRKRA RLC = any of PRKRA:DICER1:AGO1,2,3,4, RISC loading complex
  PRKRA:DICER1:AGO1,2,3,4 = complex of Argonaute, DICER1, PRKRA
  Argonaute = any of AGO2, AGO1, AGO3, AGO4
  RISC loading complex = complex of Argonaute, DICER1, TARBP2
  TARBP2,PRKRA RLC:duplex siRNA = any of PRKRA:DICER1:AGO1,2,3,4:duplex siRNA, RISC loading complex:duplex siRNA
  PRKRA:DICER1:AGO1,2,3,4:duplex siRNA = complex of duplex siRNA, PRKRA:DICER1:AGO1,2,3,4
  RISC loading complex:duplex siRNA = complex of duplex siRNA, RISC loading complex
PMID: 12411505, 16424907, 23511973, 23251028, 17452327, 23661684, 16142218, 23063653, 12411504, 18178619, 23658827, 22163034, 15973356, 11201747, 16357216, 20184375
Followed by: step 2
Leads on, in another pathway, to: Nonendonucleolytic RISC binds exactly matching target RNAs

(2) Duplex siRNA is loaded into Argonaute
TARBP2,PRKRA RLC:duplex siRNA -> TARBP2,PRKRA:DICER1:Pre-RISC (siRNA)
Compartment: cytosol
Where:
  TARBP2,PRKRA:DICER1:Pre-RISC (siRNA) = any of PRKRA:DICER1:Pre-RISC (siRNA), TARBP2:DICER1:Pre-RISC (siRNA)
  PRKRA:DICER1:Pre-RISC (siRNA) = complex of pre-RISC (siRNA), DICER1, PRKRA
  pre-RISC (siRNA) = any of AGO2:duplex siRNA, AGO1:duplex siRNA, AGO3:duplex siRNA, AGO4:duplex siRNA
  AGO2:duplex siRNA = complex of duplex siRNA, AGO2
  AGO1:duplex siRNA = complex of duplex siRNA, AGO1
  AGO3:duplex siRNA = complex of AGO3, duplex siRNA
  AGO4:duplex siRNA = complex of duplex siRNA, AGO4
  TARBP2:DICER1:Pre-RISC (siRNA) = complex of pre-RISC (siRNA), DICER1, TARBP2
PMID: 22106413, 23511973, 19966796, 23661684, 21726814, 16142218, 17531811, 25793518, 20972213, 18178619, 15973356, 16357216, 18842624
Followed by: step 5, step 3, step 4

(3) AGO2 cleaves passenger strand of duplex siRNA
AGO2:duplex siRNA -> AGO2:cleaved duplex siRNA
Compartment: cytosol
Catalysed by: AGO2:duplex siRNA, RNA endonuclease activity
Where:
  AGO2:cleaved duplex siRNA = complex of AGO2, duplex siRNA with cleaved passenger strand
PMID: 22106413, 16271386, 15284456, 19966796, 17932509, 21552258, 17531811, 18782830, 19401777, 18842624

(4) Removal of siRNA passenger strand
TARBP2,PRKRA:DICER1:Pre-RISC (siRNA) -> TARBP2,PRKRA:DICER1:RISC (siRNA)
Compartment: cytosol
Where:
  TARBP2,PRKRA:DICER1:RISC (siRNA) = any of PRKRA:DICER1:RISC (siRNA), TARBP2:DICER1:RISC (siRNA)
  PRKRA:DICER1:RISC (siRNA) = complex of RISC (siRNA), DICER1, PRKRA
  RISC (siRNA) = any of AGO2:siRNA, AGO1:siRNA, AGO3:siRNA, AGO4:siRNA
  AGO2:siRNA = complex of AGO2, siRNA
  AGO1:siRNA = complex of AGO1, siRNA
  AGO3:siRNA = complex of AGO3, siRNA
  AGO4:siRNA = complex of AGO4, siRNA
  TARBP2:DICER1:RISC (siRNA) = complex of RISC (siRNA), DICER1, TARBP2
PMID: 22106413, 23511973, 16271386, 19966796, 23661684, 17932509, 17531811, 18782830, 19401777

(5) C3PO hydrolyzes cleaved passenger strand
AGO2:cleaved duplex siRNA -> AGO2:siRNA
Compartment: cytosol
Catalysed by: C3PO, RNA endonuclease activity
Where:
  C3PO = complex of 6 TSN, 2 TSNAX
PMID: 22106413, 16271386, 15284456, 19966796, 17932509, 21552258, 17531811, 18782830, 19401777, 18842624
Leads on, in another pathway, to: Endonucleolytic RISC hydrolyzes target RNAs; RISC binds inexactly matching target RNAs

Participating genes (9): AGO1, AGO2, AGO3, AGO4, DICER1, PRKRA, TARBP2, TSN, TSNAX

Name of the pathway: Small interfering RNA (siRNA) biogenesis
Reactome R-BTA-426486; GO: siRNA processing (GO:0030422)

Part of: Gene Silencing by RNA

PMID: 19165215, 23511973, 24388755, 19239886, 15741316